Galactarate degradation in Pantoea wallisii

Class: Carbohydrate acid metabolism. Proteins placed by automatic annotation (unreviewed entries).

Sub-pathway: D-glycerate from galactarate
Step 1 of 3: galactarate dehydratase (EC 4.2.1.42). Genes: garD (HA48_09410, A0A1X1D9N5)
  galactarate = 5-dehydro-4-deoxy-D-glucarate + H2O [RHEA:16005]
Step 2 of 3: 2-dehydro-3-deoxyglucarate aldolase (EC 4.1.2.20). Genes: garL (HA48_09430, A0A1X1D9P7)
  2-dehydro-3-deoxy-D-glucarate = 2-hydroxy-3-oxopropanoate + pyruvate [RHEA:10268]
  5-dehydro-4-deoxy-D-glucarate = 2-hydroxy-3-oxopropanoate + pyruvate [RHEA:27726]
  D-glyceraldehyde + pyruvate = 2-dehydro-3-deoxy-L-galactonate [RHEA:80055]
Step 3 of 3: 2-hydroxy-3-oxopropionate reductase (EC 1.1.1.60). Genes: garR (HA48_09435, A0A1X1D9U4)
  (R)-glycerate + NAD(+) = 2-hydroxy-3-oxopropanoate + NADH + H(+) [RHEA:18845]
  (R)-glycerate + NADP(+) = 2-hydroxy-3-oxopropanoate + NADPH + H(+) [RHEA:18841]
